Biotin metabolism - Aquipseudomonas alcaligenes
KEGG pathway palc00780
Organism: Aquipseudomonas alcaligenes (Prokaryotes > Bacteria > other Gammaproteobacteria > Aquipseudomonas)
Derived from the reference map by orthology, which does not show that the pathway is active here.
Only part of this genome's gene assignments is listed here.
Class: Metabolism > Metabolism of cofactors and vitamins

[Pimeloyl-ACP biosynthesis, BioC-BioH pathway, malonyl-ACP => pimeloyl-ACP (module M00572, complete in this genome)]
(1) Malonyl-[acyl-carrier protein] => Malonyl-[acp] methyl ester. S-Adenosyl-L-methionine + Malonyl-[acyl-carrier protein] <=> S-Adenosyl-L-homocysteine + Malonyl-[acp] methyl ester (R09543, EC 2.1.1.197). Catalysed by malonyl-CoA O-methyltransferase: A0T30_04075.
(2) Malonyl-[acp] methyl ester => 3-Ketoglutaryl-[acp] methyl ester. Malonyl-[acp] methyl ester + Malonyl-[acyl-carrier protein] <=> 3-Ketoglutaryl-[acp] methyl ester + CO2 + Acyl-carrier protein (R10115, EC 2.3.1.179, 2.3.1.41). Catalysed by 3-oxoacyl-[acyl-carrier-protein] synthase I: A0T30_04175, A0T30_04455, A0T30_12955, A0T30_17145; 3-oxoacyl-[acyl-carrier-protein] synthase II: A0T30_04440, A0T30_14265.
(3) 3-Ketoglutaryl-[acp] methyl ester => 3-Hydroxyglutaryl-[acp] methyl ester. 3-Ketoglutaryl-[acp] methyl ester + NADPH + H+ <=> 3-Hydroxyglutaryl-[acp] methyl ester + NADP+ (R10116, EC 1.1.1.100). Catalysed by 3-oxoacyl-[acyl-carrier protein] reductase: A0T30_01655, fabG (A0T30_04445), A0T30_13790, fabG (A0T30_14275), A0T30_17200, fabG (A0T30_17930).
(4) 3-Hydroxyglutaryl-[acp] methyl ester => Enoylglutaryl-[acp] methyl ester. 3-Hydroxyglutaryl-[acp] methyl ester <=> Enoylglutaryl-[acp] methyl ester + H2O (R10117, EC 4.2.1.59). Catalysed by 3-hydroxyacyl-[acyl-carrier-protein] dehydratase: A0T30_07385.
(5) Enoylglutaryl-[acp] methyl ester => Glutaryl-[acp] methyl ester. Enoylglutaryl-[acp] methyl ester + NADPH + H+ <=> Glutaryl-[acp] methyl ester + NADP+ (R10118, EC 1.3.1.10). Catalysed by enoyl-[acyl-carrier protein] reductase I: A0T30_10580.
(6) Glutaryl-[acp] methyl ester => 3-Ketopimeloyl-[acp] methyl ester. Glutaryl-[acp] methyl ester + Malonyl-[acyl-carrier protein] <=> 3-Ketopimeloyl-[acp] methyl ester + CO2 + Acyl-carrier protein (R10119, EC 2.3.1.179, 2.3.1.41). Catalysed by 3-oxoacyl-[acyl-carrier-protein] synthase I: A0T30_04175, A0T30_04455, A0T30_12955, A0T30_17145; 3-oxoacyl-[acyl-carrier-protein] synthase II: A0T30_04440, A0T30_14265.
(7) 3-Ketopimeloyl-[acp] methyl ester => 3-Hydroxypimeloyl-[acp] methyl ester. 3-Ketopimeloyl-[acp] methyl ester + NADPH + H+ <=> 3-Hydroxypimeloyl-[acp] methyl ester + NADP+ (R10120, EC 1.1.1.100). Catalysed by 3-oxoacyl-[acyl-carrier protein] reductase: A0T30_01655, fabG, A0T30_13790, A0T30_17200.
(8) 3-Hydroxypimeloyl-[acp] methyl ester => Enoylpimeloyl-[acp] methyl ester. 3-Hydroxypimeloyl-[acp] methyl ester <=> Enoylpimeloyl-[acp] methyl ester + H2O (R10121, EC 4.2.1.59). Catalysed by 3-hydroxyacyl-[acyl-carrier-protein] dehydratase: A0T30_07385.
(9) Enoylpimeloyl-[acp] methyl ester => Pimeloyl-[acyl-carrier protein] methyl ester. Enoylpimeloyl-[acp] methyl ester + NADPH + H+ <=> Pimeloyl-[acyl-carrier protein] methyl ester + NADP+ (R10122, EC 1.3.1.10). Catalysed by enoyl-[acyl-carrier protein] reductase I: A0T30_10580.
(10) Pimeloyl-[acyl-carrier protein] methyl ester => Pimeloyl-[acyl-carrier protein]. Pimeloyl-[acyl-carrier protein] methyl ester + H2O <=> Pimeloyl-[acyl-carrier protein] + Methanol (R09725, EC 3.1.1.85). Catalysed by pimeloyl-[acyl-carrier protein] methyl ester esterase: A0T30_04070.

[Biotin biosynthesis, pimeloyl-ACP/CoA => biotin (module M00123, complete in this genome)]
(1) Pimeloyl-[acyl-carrier protein] => 8-Amino-7-oxononanoate. Pimeloyl-[acyl-carrier protein] + L-Alanine <=> 8-Amino-7-oxononanoate + Acyl-carrier protein + CO2 (R10124, EC 2.3.1.47). Catalysed by 8-amino-7-oxononanoate synthase: A0T30_04065.
(2) New starting compound: Pimeloyl-CoA => 8-Amino-7-oxononanoate. Pimeloyl-CoA + L-Alanine <=> 8-Amino-7-oxononanoate + CoA + CO2 (R03210, EC 2.3.1.47). Catalysed by 8-amino-7-oxononanoate synthase: A0T30_04065.
(3) 8-Amino-7-oxononanoate => 7,8-Diaminononanoate. S-Adenosyl-L-methionine + 8-Amino-7-oxononanoate <=> S-Adenosyl-4-methylthio-2-oxobutanoate + 7,8-Diaminononanoate (R03231, EC 2.6.1.62). Catalysed by adenosylmethionine---8-amino-7-oxononanoate aminotransferase: A0T30_03615.
(4) 7,8-Diaminononanoate => Dethiobiotin. ATP + 7,8-Diaminononanoate + CO2 <=> ADP + Orthophosphate + Dethiobiotin (R03182, EC 6.3.3.3). Catalysed by dethiobiotin synthetase: A0T30_04080.
(5) Dethiobiotin => Biotin. Dethiobiotin + Sulfur donor + 2 S-Adenosyl-L-methionine + 2 e- + 2 H+ <=> Biotin + 2 L-Methionine + 2 5'-Deoxyadenosine (R01078, EC 2.8.1.6). Catalysed by biotin synthase: A0T30_04060.

[Further reactions]
* 8-Amino-7-(carboxyamino)nonanoate => Dethiobiotin. 8-Amino-7-(carboxyamino)nonanoate + ATP <=> Dethiobiotin + ADP + Orthophosphate (R12934, EC 6.3.3.3). Catalysed by dethiobiotin synthetase: A0T30_04080.
* Biotin => Biotinyl-5'-AMP. ATP + Biotin <=> Diphosphate + Biotinyl-5'-AMP (R01074, EC 6.3.4.15). Catalysed by BirA family transcriptional regulator, biotin operon repressor / biotin---[acetyl-CoA-carboxylase] ligase: A0T30_19890.
* Biotinyl-5'-AMP => Holo-[carboxylase]. Biotinyl-5'-AMP + Apo-[carboxylase] <=> AMP + Holo-[carboxylase] (R05145, EC 6.3.4.15). Catalysed by BirA family transcriptional regulator, biotin operon repressor / biotin---[acetyl-CoA-carboxylase] ligase: A0T30_19890.

[Modules complete in this genome]
* Biotin biosynthesis, pimeloyl-ACP/CoA => biotin (M00123)
* Pimeloyl-ACP biosynthesis, BioC-BioH pathway, malonyl-ACP => pimeloyl-ACP (M00572)
